A KEGG organism pathway
Organism: Crystallibacter crystallopoietes (Prokaryotes > Bacteria > Actinomycetota > Crystallibacter)
Derived from the reference map by orthology, which does not show that the pathway is active here.

Reaction sequence 1 (genes listed for only part of it):
Step 1: Pyruvate => (R)-2-Methylmalate. Reaction R07399. No gene is listed for this step.
Step 2: (R)-2-Methylmalate <=> 2-Methylmaleate. (R)-2-Methylmalate <=> 2-Methylmaleate + H2O (R03896, EC 4.2.1.35). Catalysed by 3-isopropylmalate/(R)-2-methylmalate dehydratase large subunit: AC20117_20275, AC20117_22645; 3-isopropylmalate/(R)-2-methylmalate dehydratase small subunit: AC20117_20270, AC20117_22640.
Step 3: 2-Methylmaleate <=> D-erythro-3-Methylmalate. 2-Methylmaleate + H2O <=> D-erythro-3-Methylmalate (R03898, EC 4.2.1.35). Catalysed by 3-isopropylmalate/(R)-2-methylmalate dehydratase large subunit: AC20117_20275, AC20117_22645; 3-isopropylmalate/(R)-2-methylmalate dehydratase small subunit: AC20117_20270, AC20117_22640.
Step 4: D-erythro-3-Methylmalate <=> 2-Oxobutanoate. 2-Oxobutanoate + CO2 + NADH + H+ <=> D-erythro-3-Methylmalate + NAD+ (R00994, EC 1.1.1.85). Catalysed by 3-isopropylmalate dehydrogenase: AC20117_04825, AC20117_12175, AC20117_20350, AC20117_22650.

Further reactions:
* Pyruvate => Parapyruvate. Parapyruvate <=> 2 Pyruvate (R00008, EC 4.1.3.17). Catalysed by 4-hydroxy-4-methyl-2-oxoglutarate aldolase: AC20117_14340.
* Pyruvate => (S)-2-Acetolactate. (S)-2-Acetolactate + CO2 <=> 2 Pyruvate (R00226, EC 2.2.1.6). Catalysed by acetolactate synthase I/II/III large subunit: AC20117_09360, AC20117_11055, AC20117_12100, AC20117_12730, AC20117_20415; acetolactate synthase I/III small subunit: AC20117_20410.
* Itaconate <=> Itaconyl-CoA. ATP + Itaconate + CoA <=> ADP + Orthophosphate + Itaconyl-CoA (R02404, EC 6.2.1.5). Catalysed by succinyl-CoA synthetase alpha subunit: AC20117_10890; succinyl-CoA synthetase beta subunit: AC20117_10885.

This pathway is C5-Branched dibasic acid metabolism - Crystallibacter crystallopoietes.
KEGG pathway acry00660
Class: Metabolism > Carbohydrate metabolism
